Pyridoxal 5'-phosphate salvage in Streptomyces buecherae

Class: Cofactor metabolism. Proteins placed by automatic annotation (unreviewed entries).

Sub-pathway: pyridoxal 5'-phosphate from pyridoxine 5'-phosphate
Step 1 of 1: pyridoxal 5'-phosphate synthase (EC 1.4.3.5). Genes: pdxH (HUT08_13910, A0A7H8NIV4)
  pyridoxine 5'-phosphate + O2 = pyridoxal 5'-phosphate + H2O2 [RHEA:15149]
  pyridoxamine 5'-phosphate + O2 + H2O = pyridoxal 5'-phosphate + H2O2 + NH4(+) [RHEA:15817]
